Pathway: Acarbose and validamycin biosynthesis - Dissulfurispira thermophila
KEGG pathway dtp00525
Organism: Dissulfurispira thermophila (Prokaryotes > Bacteria > Nitrospirota > Dissulfurispira)
Projected from a reference pathway through KEGG orthologs, so not all of it need apply to this organism.
Class: Metabolism > Biosynthesis of other secondary metabolites

## Reactions
- D-Glucose 1-phosphate => dTDP-glucose. dTTP + D-Glucose 1-phosphate <=> Diphosphate + dTDP-glucose (R02328, EC 2.7.7.24). Catalysed by glucose-1-phosphate thymidylyltransferase: rfbA (JZK55_22210).
- dTDP-glucose => dTDP-4-oxo-6-deoxy-D-glucose. dTDP-glucose <=> dTDP-4-oxo-6-deoxy-D-glucose + H2O (R06513, EC 4.2.1.46). Catalysed by dTDP-glucose 4,6-dehydratase: JZK55_22240.
